Pathway: Pyruvate metabolism - Paenisporosarcina cavernae
KEGG pathway paek00620
Organism: Paenisporosarcina cavernae (Prokaryotes > Bacteria > Bacilli > Paenisporosarcina)
Genes are placed on KEGG's reference pathway by orthology. The organism may not use every step.
Only part of this genome's gene assignments is listed here.
Class: Metabolism > Carbohydrate metabolism

[Reactions]
- Pyruvate <=> Acetyl-CoA. 2 Reduced ferredoxin + Acetyl-CoA + CO2 + 2 H+ <=> 2 Oxidized ferredoxin + Pyruvate + CoA (R01196, EC 1.2.7.11). Catalysed by 2-oxoglutarate/2-oxoacid ferredoxin oxidoreductase subunit alpha: D3873_05220; 2-oxoglutarate/2-oxoacid ferredoxin oxidoreductase subunit beta: D3873_05225.
- Pyruvate + Thiamin diphosphate => 2-(alpha-Hydroxyethyl)thiamine diphosphate. Pyruvate + Thiamin diphosphate <=> 2-(alpha-Hydroxyethyl)thiamine diphosphate + CO2 (R00014, EC 1.2.4.1). Catalysed by pyruvate dehydrogenase E1 component subunit alpha: pdhA (D3873_04130); pyruvate dehydrogenase E1 component subunit beta: D3873_04135.
- 2-(alpha-Hydroxyethyl)thiamine diphosphate + Enzyme N6-(lipoyl)lysine <=> [Dihydrolipoyllysine-residue acetyltransferase] S-acetyldihydrolipoyllysine + Thiamin diphosphate (R03270, EC 1.2.4.1). Catalysed by pyruvate dehydrogenase E1 component subunit alpha: pdhA; pyruvate dehydrogenase E1 component subunit beta: D3873_04135.
- Enzyme N6-(dihydrolipoyl)lysine <=> Enzyme N6-(lipoyl)lysine. Enzyme N6-(dihydrolipoyl)lysine + NAD+ <=> Enzyme N6-(lipoyl)lysine + NADH + H+ (R07618, EC 1.8.1.4). Catalysed by dihydrolipoyl dehydrogenase: lpdA (D3873_04145), lpdA (D3873_06370).
- Acetyl-CoA <=> Acetyl phosphate. Acetyl-CoA + Orthophosphate <=> CoA + Acetyl phosphate (R00230, EC 2.3.1.8). Catalysed by phosphate acetyltransferase: pta (D3873_02420).
- Oxaloacetate <=> (S)-Malate. (S)-Malate + NAD+ <=> Oxaloacetate + NADH + H+ (R00342, EC 1.1.1.37). Catalysed by malate dehydrogenase: mdh (D3873_07940).
- Phosphoenolpyruvate => Pyruvate. ATP + Pyruvate <=> ADP + Phosphoenolpyruvate (R00200, EC 2.7.1.40). Catalysed by pyruvate kinase: pyk (D3873_07965).
- Acetate <=> Acetyl adenylate. ATP + Acetate <=> Diphosphate + Acetyl adenylate (R00316, EC 6.2.1.1). Catalysed by acetyl-CoA synthetase: D3873_08070, acsA (D3873_08150).
- Acetyl adenylate <=> Acetyl-CoA. Acetyl adenylate + CoA <=> AMP + Acetyl-CoA (R00236, EC 6.2.1.1). Catalysed by acetyl-CoA synthetase: D3873_08070, acsA.
- Acetyl-CoA => Acetoacetyl-CoA. 2 Acetyl-CoA <=> CoA + Acetoacetyl-CoA (R00238, EC 2.3.1.9). Catalysed by acetyl-CoA C-acetyltransferase: D3873_02525, D3873_05355.
- Pyruvate => Oxaloacetate. ATP + Pyruvate + HCO3- <=> ADP + Orthophosphate + Oxaloacetate (R00344, EC 6.4.1.1). Catalysed by pyruvate carboxylase: pyc (D3873_04225).
- Acetyl-CoA => Malonyl-CoA. ATP + Acetyl-CoA + HCO3- <=> ADP + Orthophosphate + Malonyl-CoA (R00742, EC 6.4.1.2). Catalysed by acetyl-CoA carboxylase, biotin carboxylase subunit: D3873_04365, accC (D3873_06470); acetyl-CoA carboxylase carboxyl transferase subunit alpha: D3873_07975; acetyl-CoA carboxylase carboxyl transferase subunit beta: D3873_07980; acetyl-CoA carboxylase biotin carboxyl carrier protein: D3873_04370, accB (D3873_06475).
- Oxaloacetate <=> Phosphoenolpyruvate. ATP + Oxaloacetate <=> ADP + Phosphoenolpyruvate + CO2 (R00341, EC 4.1.1.49). Catalysed by phosphoenolpyruvate carboxykinase (ATP): pckA (D3873_08395).
- Phosphoenolpyruvate => Pyruvate. Nucleoside triphosphate + Pyruvate <=> NDP + Phosphoenolpyruvate (R02320, EC 2.7.1.40). Catalysed by pyruvate kinase: pyk.
- (S)-Malate <=> Fumarate. (S)-Malate <=> Fumarate + H2O (R01082, EC 4.2.1.2). Catalysed by fumarate hydratase, class I: D3873_10400; fumarate hydratase, class II: fumC (D3873_01525).
- (S)-Malate <=> Oxaloacetate. (S)-Malate + FAD <=> Oxaloacetate + FADH2 (R01257, EC 1.1.5.4). Catalysed by malate dehydrogenase (quinone): mqo (D3873_00840).
- Acetaldehyde <=> Acetate. Acetaldehyde + NAD+ + H2O <=> Acetate + NADH + H+ (R00710, EC 1.2.1.3). Catalysed by aldehyde dehydrogenase (NAD+): D3873_09685.

[Modules complete in this genome]
- Phosphate acetyltransferase-acetate kinase pathway, acetyl-CoA => acetate (M00579)
